# Pantothenate and CoA biosynthesis - Nibricoccus aquaticus HZ-65
KEGG pathway vbh00770
Organism: Nibricoccus aquaticus HZ-65 (Prokaryotes > Bacteria > Verrucomicrobiota > Nibricoccus)
Projected from a reference pathway through KEGG orthologs, so not all of it need apply to this organism.
Class: Metabolism > Metabolism of cofactors and vitamins

Pantothenate biosynthesis, valine/L-aspartate => pantothenate (module M00119, complete in this genome)
Step 1: L-Valine <=> 3-Methyl-2-oxobutanoic acid. L-Valine + 2-Oxoglutarate <=> 3-Methyl-2-oxobutanoic acid + L-Glutamate (R01214, EC 2.6.1.42). Catalysed by branched-chain amino acid aminotransferase: ilvE (CMV30_16000).
Step 2: 3-Methyl-2-oxobutanoic acid => 2-Dehydropantoate. 5,10-Methylenetetrahydrofolate + 3-Methyl-2-oxobutanoic acid + H2O <=> Tetrahydrofolate + 2-Dehydropantoate (R01226, EC 2.1.2.11). Catalysed by 3-methyl-2-oxobutanoate hydroxymethyltransferase: panB (CMV30_06310).
Step 3: 2-Dehydropantoate <=> (R)-Pantoate. (R)-Pantoate + NADP+ <=> 2-Dehydropantoate + NADPH + H+ (R02472, EC 1.1.1.169). Catalysed by 2-dehydropantoate 2-reductase: CMV30_00450, CMV30_10830.
Step 4: New starting compound: L-Aspartate => beta-Alanine. L-Aspartate <=> beta-Alanine + CO2 (R00489, EC 4.1.1.11). Catalysed by aspartate 1-decarboxylase: CMV30_16675.
Step 5: (R)-Pantoate + beta-Alanine => Pantothenate. ATP + (R)-Pantoate + beta-Alanine <=> AMP + Diphosphate + Pantothenate (R02473, EC 6.3.2.1). Catalysed by pantoate--beta-alanine ligase: CMV30_10820.

Coenzyme A biosynthesis, pantothenate => CoA (module M00120, complete in this genome)
Step 1: Pantothenate => D-4'-Phosphopantothenate. ATP + Pantothenate <=> ADP + D-4'-Phosphopantothenate (R03018, EC 2.7.1.33). Catalysed by type III pantothenate kinase: CMV30_03940.
Step 2: D-4'-Phosphopantothenate => (R)-4'-Phosphopantothenoyl-L-cysteine. CTP + D-4'-Phosphopantothenate + L-Cysteine <=> CMP + Diphosphate + (R)-4'-Phosphopantothenoyl-L-cysteine (R04231, EC 6.3.2.5). Catalysed by phosphopantothenoylcysteine decarboxylase / phosphopantothenate---cysteine ligase: CMV30_02515.
Step 3: (R)-4'-Phosphopantothenoyl-L-cysteine => Pantetheine 4'-phosphate. (R)-4'-Phosphopantothenoyl-L-cysteine <=> Pantetheine 4'-phosphate + CO2 (R03269, EC 4.1.1.36). Catalysed by phosphopantothenoylcysteine decarboxylase / phosphopantothenate---cysteine ligase: CMV30_02515.
Step 4: Pantetheine 4'-phosphate <=> Dephospho-CoA. ATP + Pantetheine 4'-phosphate <=> Diphosphate + Dephospho-CoA (R03035, EC 2.7.7.3). Catalysed by pantetheine-phosphate adenylyltransferase: CMV30_03085.
Step 5: Dephospho-CoA => CoA. ATP + Dephospho-CoA <=> ADP + CoA (R00130, EC 2.7.1.24). Catalysed by dephospho-CoA kinase: CMV30_16875.

Further reactions
CoA + Apo-[acyl-carrier protein] => Acyl-carrier protein + Adenosine 3',5'-bisphosphate. CoA + Apo-[acyl-carrier protein] <=> Adenosine 3',5'-bisphosphate + Acyl-carrier protein (R01625, EC 2.7.8.7). Catalysed by holo-[acyl-carrier protein] synthase: acpS (CMV30_07635).
Pyruvate => (S)-2-Acetolactate. (S)-2-Acetolactate + CO2 <=> 2 Pyruvate (R00226, EC 2.2.1.6). Catalysed by acetolactate synthase I/II/III large subunit: ilvB (CMV30_14325); acetolactate synthase I/III small subunit: CMV30_00545, CMV30_09765.
(S)-2-Acetolactate => (R)-2,3-Dihydroxy-3-methylbutanoate. (R)-2,3-Dihydroxy-3-methylbutanoate + NADP+ <=> (S)-2-Acetolactate + NADPH + H+ (R04439, EC 1.1.1.86). Catalysed by ketol-acid reductoisomerase: CMV30_00540.
(R)-2,3-Dihydroxy-3-methylbutanoate => 3-Methyl-2-oxobutanoic acid. (R)-2,3-Dihydroxy-3-methylbutanoate <=> 3-Methyl-2-oxobutanoic acid + H2O (R04441, EC 4.2.1.9). Catalysed by dihydroxy-acid dehydratase: ilvD (CMV30_01830).
Pantetheine => Pantetheine 4'-phosphate. ATP + Pantetheine <=> ADP + Pantetheine 4'-phosphate (R02971, EC 2.7.1.33). Catalysed by type III pantothenate kinase: CMV30_03940.
N-((R)-Pantothenoyl)-L-cysteine => (R)-4'-Phosphopantothenoyl-L-cysteine. ATP + N-((R)-Pantothenoyl)-L-cysteine <=> ADP + (R)-4'-Phosphopantothenoyl-L-cysteine (R04391, EC 2.7.1.33). Catalysed by type III pantothenate kinase: CMV30_03940.

Modules complete in this genome
Valine/isoleucine biosynthesis, pyruvate => valine / 2-oxobutanoate => isoleucine (M00019)
Pantothenate biosynthesis, valine/L-aspartate => pantothenate (M00119)
Coenzyme A biosynthesis, pantothenate => CoA (M00120)
